Cellular respiration > oxidative phosphorylation > cytochrome c > CCM cytochrome c maturation system (system I) > CcmABC complex > integral membrane component CcmB
Marchantia polymorpha, MapMan bin assignment (MapMan store resource 538)

Identifier: 2.4.4.2.1.2
Parent bin: Cellular respiration > oxidative phosphorylation > cytochrome c > CCM cytochrome c maturation system (system I) > CcmABC complex

Genes assigned to this bin (1):
- yp_009479737.1
